AGORA2 Prevotella dentalis DSM 3688: Pyruvate metabolism
Organism: Prevotella dentalis DSM 3688
5 reactions and 6 genes.
Reactions are grouped by the subsystem they have in other AGORA2 strains.

- Acetate + ATP <=> Acetyl phosphate + ADP in the cytoplasm. acetate kinase (EC 2.7.2.1), encoded by HMPREF9136_RS07070.
- Acetyl-CoA + phosphate <=> Acetyl phosphate + CoA in the cytoplasm. phosphotransacetylase (EC 2.3.1.8), encoded by HMPREF9136_RS07065.
- L-malate + NADP+ => CO2 + NADPH + Pyruvate in the cytoplasm. Malic Enzyme (NADP) (EC 1.1.1.40), encoded by HMPREF9136_RS01095.
- CoA + Pyruvate => Acetyl-CoA + Formate in the cytoplasm. pyruvate formate lyase (EC 2.3.1.54), encoded by HMPREF9136_RS10250 or HMPREF9136_RS10245.
- Acetyl-CoA + CO2 + Reduced ferredoxin <=> CoA + Oxidized ferredoxin + H+ + Pyruvate in the cytoplasm. Pyruvate-flavodoxin oxidoreductase (EC 1.2.7.-) (EC 1.2.7.1), encoded by HMPREF9136_RS03070.